One subsystem of AGORA2 Sphingobium amiense NBRC 102518, a genome-scale metabolic model of Sphingobium amiense NBRC 102518, version 2.01: 126 reactions and 50 genes (part 1 of 2).

reaction | equation | compartment | EC | gene rule | PMID
2-methylpropionyl-ACPmalonyl-[acyl-carrier-protein] C-acyltransferase (decarboxylating) | 2-methylpropionyl-ACP,isobutyryl-ACP + H+ + Malonyl-[acyl-carrier protein] -> 4-methyl-3-oxo-pentanoyl-ACP + acyl carrier protein + CO2 | cytosol | 2.3.1.41 | SAM01S_RS04065 and SAM01S_RS08640 | -
4-methyl-3-oxo-pentanoyl-ACPNADP+ oxidoreductase | 4-methyl-3-oxo-pentanoyl-ACP + H+ + NADPH <-> 4-methyl-3-hydroxy-pentanoyl-ACP + NADP+ | cytosol | 1.1.1.100 | SAM01S_RS04000 or SAM01S_RS00155 or SAM01S_RS09045 or SAM01S_RS13675 or SAM01S_RS00080 or SAM01S_RS09050 or SAM01S_RS00040 or SAM01S_RS16310 or SAM01S_RS10035 or SAM01S_RS19300 or SAM01S_RS11420 or SAM01S_RS00690 or SAM01S_RS10010 or SAM01S_RS00140 or SAM01S_RS13610 or SAM01S_RS16245 or SAM01S_RS13815 or SAM01S_RS13835 or SAM01S_RS04080 | -
3-methylbutanoyl-ACPmalonyl-[acyl-carrier-protein] C-acyltransferase (decarboxylating) | 3-methylbutanoyl-ACP,isovaleryl-ACP + H+ + Malonyl-[acyl-carrier protein] -> 5-methyl-3-oxo-hexanoyl-ACP + acyl carrier protein + CO2 | cytosol | 2.3.1.41 | SAM01S_RS04065 and SAM01S_RS08640 | -
5-methyl-3-oxo-hexanoyl-ACPNADP+ oxidoreductase | 5-methyl-3-oxo-hexanoyl-ACP + H+ + NADPH <-> 5-methyl-3-hydroxy-hexanoyl-ACP + NADP+ | cytosol | 1.1.1.100 | SAM01S_RS13610 or SAM01S_RS00140 or SAM01S_RS00690 or SAM01S_RS10010 or SAM01S_RS04080 or SAM01S_RS13815 or SAM01S_RS13835 or SAM01S_RS16245 or SAM01S_RS04000 or SAM01S_RS00155 or SAM01S_RS19300 or SAM01S_RS11420 or SAM01S_RS10035 or SAM01S_RS09050 or SAM01S_RS00040 or SAM01S_RS00080 or SAM01S_RS16310 or SAM01S_RS09045 or SAM01S_RS13675 | -
5-methyl-3-hydroxy-hexanoyl-ACP hydro-lyase | 5-methyl-3-hydroxy-hexanoyl-ACP -> 5-methyl-trans-hex-2-enoyl-ACP + H2O | cytosol | 4.2.1.59 | - | -
5-methyl-trans-hex-2-enoyl-ACPNAD+ oxidoreductase (A-specific) | 5-methyl-trans-hex-2-enoyl-ACP + H+ + NADH -> 5-methyl-hexanoyl-ACP + NAD+ | cytosol | 1.3.1.9 | SAM01S_RS13400 or SAM01S_RS18290 or SAM01S_RS01845 | -
5-methyl-hexanoyl-ACPmalonyl-[acyl-carrier-protein] C-acyltransferase (decarboxylating) | 5-methyl-hexanoyl-ACP + H+ + Malonyl-[acyl-carrier protein] -> 7-methyl-3-oxo-octanoyl-ACP + acyl carrier protein + CO2 | cytosol | 2.3.1.41 | SAM01S_RS08640 and SAM01S_RS04065 | -
7-methyl-3-oxo-octanoyl-ACPNADP+ oxidoreductase | 7-methyl-3-oxo-octanoyl-ACP + H+ + NADPH <-> 7-methyl-3-hydroxy-octanoyl-ACP + NADP+ | cytosol | 1.1.1.100 | SAM01S_RS10035 or SAM01S_RS19300 or SAM01S_RS11420 or SAM01S_RS09045 or SAM01S_RS13675 or SAM01S_RS09050 or SAM01S_RS00040 or SAM01S_RS00080 or SAM01S_RS16310 or SAM01S_RS04000 or SAM01S_RS00155 or SAM01S_RS13815 or SAM01S_RS13835 or SAM01S_RS04080 or SAM01S_RS16245 or SAM01S_RS13610 or SAM01S_RS00690 or SAM01S_RS10010 or SAM01S_RS00140 | -
7-methyl-3-hydroxy-octanoyl-ACP hydro-lyase | 7-methyl-3-hydroxy-octanoyl-ACP -> 7-methyl-trans-oct-2-enoyl-ACP + H2O | cytosol | 4.2.1.59 | - | -
7-methyl-trans-oct-2-enoyl-ACPNAD+ oxidoreductase (A-specific) | 7-methyl-trans-oct-2-enoyl-ACP + H+ + NADH -> 7-methyl-octanoyl-ACP + NAD+ | cytosol | 1.3.1.9 | SAM01S_RS13400 or SAM01S_RS18290 or SAM01S_RS01845 | -
7-methyl-octanoyl-ACPmalonyl-[acyl-carrier-protein] C-acyltransferase (decarboxylating) | 7-methyl-octanoyl-ACP + H+ + Malonyl-[acyl-carrier protein] -> 9-methyl-3-oxo-decanoyl-ACP + acyl carrier protein + CO2 | cytosol | 2.3.1.41 | SAM01S_RS04065 and SAM01S_RS08640 | -
9-methyl-3-oxo-decanoyl-ACPNADP+ oxidoreductase | 9-methyl-3-oxo-decanoyl-ACP + H+ + NADPH <-> 9-methyl-3-hydroxy-decanoyl-ACP + NADP+ | cytosol | 1.1.1.100 | SAM01S_RS16245 or SAM01S_RS04080 or SAM01S_RS13835 or SAM01S_RS13815 or SAM01S_RS00140 or SAM01S_RS10010 or SAM01S_RS00690 or SAM01S_RS13610 or SAM01S_RS16310 or SAM01S_RS09050 or SAM01S_RS00080 or SAM01S_RS00040 or SAM01S_RS13675 or SAM01S_RS09045 or SAM01S_RS19300 or SAM01S_RS11420 or SAM01S_RS10035 or SAM01S_RS00155 or SAM01S_RS04000 | -
9-methyl-3-hydroxy-decanoyl-ACP hydro-lyase | 9-methyl-3-hydroxy-decanoyl-ACP -> 9-methyl-trans-dec-2-enoyl-ACP + H2O | cytosol | 4.2.1.59 | - | -
9-methyl-trans-dec-2-enoyl-ACPNAD+ oxidoreductase (A-specific) | 9-methyl-trans-dec-2-enoyl-ACP + H+ + NADH -> 9-methyl-decanoyl-ACP + NAD+ | cytosol | 1.3.1.9 | SAM01S_RS13400 or SAM01S_RS18290 or SAM01S_RS01845 | -
9-methyl-decanoyl-ACPmalonyl-[acyl-carrier-protein] C-acyltransferase (decarboxylating) | 9-methyl-decanoyl-ACP + H+ + Malonyl-[acyl-carrier protein] -> 11-methyl-3-oxo-dodecanoyl-ACP + acyl carrier protein + CO2 | cytosol | 2.3.1.41 | SAM01S_RS08640 and SAM01S_RS04065 | -
11-methyl-3-oxo-dodecanoyl-ACPNADP+ oxidoreductase | 11-methyl-3-oxo-dodecanoyl-ACP + H+ + NADPH <-> 11-methyl-3-hydroxy-dodecanoyl-ACP + NADP+ | cytosol | 1.1.1.100 | SAM01S_RS13835 or SAM01S_RS13815 or SAM01S_RS04080 or SAM01S_RS16245 or SAM01S_RS13610 or SAM01S_RS10010 or SAM01S_RS00690 or SAM01S_RS00140 or SAM01S_RS10035 or SAM01S_RS11420 or SAM01S_RS19300 or SAM01S_RS13675 or SAM01S_RS09045 or SAM01S_RS16310 or SAM01S_RS00080 or SAM01S_RS09050 or SAM01S_RS00040 or SAM01S_RS00155 or SAM01S_RS04000 | -
11-methyl-3-hydroxy-dodecanoyl-ACP hydro-lyase | 11-methyl-3-hydroxy-dodecanoyl-ACP -> 11-methyl-trans-dodec-2-enoyl-ACP + H2O | cytosol | 4.2.1.59 | - | -
11-methyl-trans-dodec-2-enoyl-ACPNAD+ oxidoreductase (A-specific) | 11-methyl-trans-dodec-2-enoyl-ACP + H+ + NADH -> 11-methyl-dodecanoyl-ACP + NAD+ | cytosol | 1.3.1.9 | SAM01S_RS01845 or SAM01S_RS18290 or SAM01S_RS13400 | -
11-methyl-dodecanoyl-ACPmalonyl-[acyl-carrier-protein] C-acyltransferase (decarboxylating) | 11-methyl-dodecanoyl-ACP + H+ + Malonyl-[acyl-carrier protein] -> 13-methyl-3-oxo-tetra-decanoyl-ACP + acyl carrier protein + CO2 | cytosol | 2.3.1.41 | SAM01S_RS08640 and SAM01S_RS04065 | -
13-methyl-3-oxo-tetra-decanoyl-ACPNADP+ oxidoreductase | 13-methyl-3-oxo-tetra-decanoyl-ACP + H+ + NADPH <-> 13-methyl-3-hydroxy-tetra-decanoyl-ACP + NADP+ | cytosol | 1.1.1.100 | SAM01S_RS00155 or SAM01S_RS04000 or SAM01S_RS13675 or SAM01S_RS09045 or SAM01S_RS16310 or SAM01S_RS09050 or SAM01S_RS00040 or SAM01S_RS00080 or SAM01S_RS10035 or SAM01S_RS11420 or SAM01S_RS19300 or SAM01S_RS10010 or SAM01S_RS00690 or SAM01S_RS00140 or SAM01S_RS13610 or SAM01S_RS16245 or SAM01S_RS13835 or SAM01S_RS13815 or SAM01S_RS04080 | -
13-methyl-3-hydroxy-tetra-decanoyl-ACP hydro-lyase | 13-methyl-3-hydroxy-tetra-decanoyl-ACP -> 13-methyl-trans-tetra-dec-2-enoyl-ACP + H2O | cytosol | 4.2.1.59 | - | -
13-methyl-trans-tetra-dec-2-enoyl-ACPNAD+ oxidoreductase (A-specific) | 13-methyl-trans-tetra-dec-2-enoyl-ACP + H+ + NADH -> 13-methyl-tetra-decanoyl-ACP + NAD+ | cytosol | 1.3.1.9 | SAM01S_RS01845 or SAM01S_RS18290 or SAM01S_RS13400 | -
13-methyl-tetra-decanoyl-ACPmalonyl-[acyl-carrier-protein] C-acyltransferase (decarboxylating) | 13-methyl-tetra-decanoyl-ACP + H+ + Malonyl-[acyl-carrier protein] -> 15-methyl-3-oxo-hexa-decanoyl-ACP + acyl carrier protein + CO2 | cytosol | 2.3.1.41 | SAM01S_RS04065 and SAM01S_RS08640 | -
15-methyl-3-oxo-hexa-decanoyl-ACPNADP+ oxidoreductase | 15-methyl-3-oxo-hexa-decanoyl-ACP + H+ + NADPH <-> 15-methyl-3-hydroxy-hexa-decanoyl-ACP + NADP+ | cytosol | 1.1.1.100 | SAM01S_RS16245 or SAM01S_RS13815 or SAM01S_RS13835 or SAM01S_RS04080 or SAM01S_RS00690 or SAM01S_RS10010 or SAM01S_RS00140 or SAM01S_RS13610 or SAM01S_RS09045 or SAM01S_RS13675 or SAM01S_RS09050 or SAM01S_RS00040 or SAM01S_RS00080 or SAM01S_RS16310 or SAM01S_RS10035 or SAM01S_RS11420 or SAM01S_RS19300 or SAM01S_RS04000 or SAM01S_RS00155 | -
15-methyl-3-hydroxy-hexa-decanoyl-ACP hydro-lyase | 15-methyl-3-hydroxy-hexa-decanoyl-ACP -> 15-methyl-trans-hexa-dec-2-enoyl-ACP + H2O | cytosol | 4.2.1.59 | - | -
15-methyl-trans-hexa-dec-2-enoyl-ACPNAD+ oxidoreductase (A-specific) | 15-methyl-trans-hexa-dec-2-enoyl-ACP + H+ + NADH -> 15-methyl-hexa-decanoyl-ACP + NAD+ | cytosol | 1.3.1.9 | SAM01S_RS01845 or SAM01S_RS13400 or SAM01S_RS18290 | -
4-methyl-3-oxo-hexanoyl-ACPmalonyl-[acyl-carrier-protein] C-acyltransferase (decarboxylating) | 2-methylbutanoyl-ACP,2-methylbutyryl-ACP + H+ + Malonyl-[acyl-carrier protein] -> 4-methyl-3-oxo-hexanoyl-ACP + acyl carrier protein + CO2 | cytosol | 2.3.1.41 | SAM01S_RS08640 and SAM01S_RS04065 | -
4-methyl-3-oxo-hexanoyl-ACPNADP+ oxidoreductase | 4-methyl-3-oxo-hexanoyl-ACP + H+ + NADPH <-> 4-methyl-3-hydroxy-hexanoyl-ACP + NADP+ | cytosol | 1.1.1.100 | SAM01S_RS00140 or SAM01S_RS00690 or SAM01S_RS10010 or SAM01S_RS13610 or SAM01S_RS16245 or SAM01S_RS04080 or SAM01S_RS13815 or SAM01S_RS13835 or SAM01S_RS04000 or SAM01S_RS00155 or SAM01S_RS00080 or SAM01S_RS09050 or SAM01S_RS00040 or SAM01S_RS16310 or SAM01S_RS09045 or SAM01S_RS13675 or SAM01S_RS11420 or SAM01S_RS19300 or SAM01S_RS10035 | -
4-methyl-3-hydroxy-hexanoyl-ACP hydro-lyase | 4-methyl-3-hydroxy-hexanoyl-ACP -> 4-methyl-trans-hex-2-enoyl-ACP + H2O | cytosol | 4.2.1.59 | - | -
4-methyl-trans-hex-2-enoyl-ACPNAD+ oxidoreductase (A-specific) | 4-methyl-trans-hex-2-enoyl-ACP + H+ + NADH -> 4-methyl-hexanoyl-ACP + NAD+ | cytosol | 1.3.1.9 | SAM01S_RS18290 or SAM01S_RS13400 or SAM01S_RS01845 | -
4-methyl-hexanoyl-ACPmalonyl-[acyl-carrier-protein] C-acyltransferase (decarboxylating) | 4-methyl-hexanoyl-ACP + H+ + Malonyl-[acyl-carrier protein] -> 6-methyl-3-oxo-octanoyl-ACP + acyl carrier protein + CO2 | cytosol | 2.3.1.41 | SAM01S_RS08640 and SAM01S_RS04065 | -
6-methyl-3-oxo-octanoyl-ACPNADP+ oxidoreductase | 6-methyl-3-oxo-octanoyl-ACP + H+ + NADPH <-> 6-methyl-3-hydroxy-octanoyl-ACP + NADP+ | cytosol | 1.1.1.100 | SAM01S_RS00155 or SAM01S_RS04000 or SAM01S_RS10035 or SAM01S_RS19300 or SAM01S_RS11420 or SAM01S_RS13675 or SAM01S_RS09045 or SAM01S_RS16310 or SAM01S_RS00040 or SAM01S_RS09050 or SAM01S_RS00080 or SAM01S_RS13610 or SAM01S_RS10010 or SAM01S_RS00690 or SAM01S_RS00140 or SAM01S_RS13835 or SAM01S_RS13815 or SAM01S_RS04080 or SAM01S_RS16245 | -
6-methyl-3-hydroxy-octanoyl-ACP hydro-lyase | 6-methyl-3-hydroxy-octanoyl-ACP -> 6-methyl-trans-oct-2-enoyl-ACP + H2O | cytosol | 4.2.1.59 | - | -
6-methyl-trans-oct-2-enoyl-ACPNAD+ oxidoreductase (A-specific) | 6-methyl-trans-oct-2-enoyl-ACP + H+ + NADH -> 6-methyl-octanoyl-ACP + NAD+ | cytosol | 1.3.1.9 | SAM01S_RS18290 or SAM01S_RS13400 or SAM01S_RS01845 | -
6-methyl-octanoyl-ACPmalonyl-[acyl-carrier-protein] C-acyltransferase (decarboxylating) | 6-methyl-octanoyl-ACP + H+ + Malonyl-[acyl-carrier protein] -> 8-methyl-3-oxo-decanoyl-ACP + acyl carrier protein + CO2 | cytosol | 2.3.1.41 | SAM01S_RS08640 and SAM01S_RS04065 | -
8-methyl-3-oxo-decanoyl-ACPNADP+ oxidoreductase | 8-methyl-3-oxo-decanoyl-ACP + H+ + NADPH <-> 8-methyl-3-hydroxy-decanoyl-ACP + NADP+ | cytosol | 1.1.1.100 | SAM01S_RS00155 or SAM01S_RS04000 or SAM01S_RS10035 or SAM01S_RS19300 or SAM01S_RS11420 or SAM01S_RS13675 or SAM01S_RS09045 or SAM01S_RS16310 or SAM01S_RS00080 or SAM01S_RS09050 or SAM01S_RS00040 or SAM01S_RS13610 or SAM01S_RS10010 or SAM01S_RS00690 or SAM01S_RS00140 or SAM01S_RS13835 or SAM01S_RS13815 or SAM01S_RS04080 or SAM01S_RS16245 | -
8-methyl-3-hydroxy-decanoyl-ACP hydro-lyase | 8-methyl-3-hydroxy-decanoyl-ACP -> 8-methyl-trans-dec-2-enoyl-ACP + H2O | cytosol | 4.2.1.59 | - | -
8-methyl-trans-dec-2-enoyl-ACPNAD+ oxidoreductase (A-specific) | 8-methyl-trans-dec-2-enoyl-ACP + H+ + NADH -> 8-methyl-decanoyl-ACP + NAD+ | cytosol | 1.3.1.9 | SAM01S_RS01845 or SAM01S_RS18290 or SAM01S_RS13400 | -
8-methyl-decanoyl-ACPmalonyl-[acyl-carrier-protein] C-acyltransferase (decarboxylating) | 8-methyl-decanoyl-ACP + H+ + Malonyl-[acyl-carrier protein] -> 10-methyl-3-oxo-dodecanoyl-ACP + acyl carrier protein + CO2 | cytosol | 2.3.1.41 | SAM01S_RS08640 and SAM01S_RS04065 | -
10-methyl-3-oxo-dodecanoyl-ACPNADP+ oxidoreductase | 10-methyl-3-oxo-dodecanoyl-ACP + H+ + NADPH <-> 10-methyl-3-hydroxy-dodecanoyl-ACP + NADP+ | cytosol | 1.1.1.100 | SAM01S_RS04000 or SAM01S_RS00155 or SAM01S_RS09045 or SAM01S_RS13675 or SAM01S_RS00040 or SAM01S_RS09050 or SAM01S_RS00080 or SAM01S_RS16310 or SAM01S_RS10035 or SAM01S_RS11420 or SAM01S_RS19300 or SAM01S_RS00690 or SAM01S_RS10010 or SAM01S_RS00140 or SAM01S_RS13610 or SAM01S_RS16245 or SAM01S_RS13815 or SAM01S_RS13835 or SAM01S_RS04080 | -
10-methyl-3-hydroxy-dodecanoyl-ACP hydro-lyase | 10-methyl-3-hydroxy-dodecanoyl-ACP -> 10-methyl-trans-dodec-2-enoyl-ACP + H2O | cytosol | 4.2.1.59 | - | -
10-methyl-trans-dodec-2-enoyl-ACPNAD+ oxidoreductase (A-specific) | 10-methyl-trans-dodec-2-enoyl-ACP + H+ + NADH -> 10-methyl-dodecanoyl-ACP + NAD+ | cytosol | 1.3.1.9 | SAM01S_RS18290 or SAM01S_RS13400 or SAM01S_RS01845 | -
10-methyl-dodecanoyl-ACPmalonyl-[acyl-carrier-protein] C-acyltransferase (decarboxylating) | 10-methyl-dodecanoyl-ACP + H+ + Malonyl-[acyl-carrier protein] -> 12-methyl-3-oxo-tetra-decanoyl-ACP + acyl carrier protein + CO2 | cytosol | 2.3.1.41 | SAM01S_RS04065 and SAM01S_RS08640 | -
12-methyl-3-oxo-tetra-decanoyl-ACPNADP+ oxidoreductase | 12-methyl-3-oxo-tetra-decanoyl-ACP + H+ + NADPH <-> 12-methyl-3-hydroxy-tetra-decanoyl-ACP + NADP+ | cytosol | 1.1.1.100 | SAM01S_RS04000 or SAM01S_RS00155 or SAM01S_RS10035 or SAM01S_RS11420 or SAM01S_RS19300 or SAM01S_RS09045 or SAM01S_RS13675 or SAM01S_RS09050 or SAM01S_RS00040 or SAM01S_RS00080 or SAM01S_RS16310 or SAM01S_RS13610 or SAM01S_RS00690 or SAM01S_RS10010 or SAM01S_RS00140 or SAM01S_RS13815 or SAM01S_RS13835 or SAM01S_RS04080 or SAM01S_RS16245 | -
12-methyl-3-hydroxy-tetra-decanoyl-ACP hydro-lyase | 12-methyl-3-hydroxy-tetra-decanoyl-ACP -> 12-methyl-trans-tetra-dec-2-enoyl-ACP + H2O | cytosol | 4.2.1.59 | - | -
12-methyl-trans-tetra-dec-2-enoyl-ACPNAD+ oxidoreductase (A-specific) | 12-methyl-trans-tetra-dec-2-enoyl-ACP + H+ + NADH -> 12-methyl-tetra-decanoyl-ACP + NAD+ | cytosol | 1.3.1.9 | SAM01S_RS18290 or SAM01S_RS13400 or SAM01S_RS01845 | -
12-methyl-tetra-decanoyl-ACPmalonyl-[acyl-carrier-protein] C-acyltransferase (decarboxylating) | 12-methyl-tetra-decanoyl-ACP + H+ + Malonyl-[acyl-carrier protein] -> 14-methyl-3-oxo-hexa-decanoyl-ACP + acyl carrier protein + CO2 | cytosol | 2.3.1.41 | SAM01S_RS08640 and SAM01S_RS04065 | -
14-methyl-3-oxo-hexa-decanoyl-ACPNADP+ oxidoreductase | 14-methyl-3-oxo-hexa-decanoyl-ACP + H+ + NADPH <-> 14-methyl-3-hydroxy-hexa-decanoyl-ACP + NADP+ | cytosol | 1.1.1.100 | SAM01S_RS13610 or SAM01S_RS00140 or SAM01S_RS00690 or SAM01S_RS10010 or SAM01S_RS04080 or SAM01S_RS13815 or SAM01S_RS13835 or SAM01S_RS16245 or SAM01S_RS04000 or SAM01S_RS00155 or SAM01S_RS11420 or SAM01S_RS19300 or SAM01S_RS10035 or SAM01S_RS00040 or SAM01S_RS09050 or SAM01S_RS00080 or SAM01S_RS16310 or SAM01S_RS09045 or SAM01S_RS13675 | -
14-methyl-3-hydroxy-hexa-decanoyl-ACP hydro-lyase | 14-methyl-3-hydroxy-hexa-decanoyl-ACP -> 14-methyl-trans-hexa-dec-2-enoyl-ACP + H2O | cytosol | 4.2.1.59 | - | -
14-methyl-trans-hexa-dec-2-enoyl-ACPNAD+ oxidoreductase (A-specific) | 14-methyl-trans-hexa-dec-2-enoyl-ACP + H+ + NADH -> 14-methyl-hexa-decanoyl-ACP + NAD+ | cytosol | 1.3.1.9 | SAM01S_RS01845 or SAM01S_RS13400 or SAM01S_RS18290 | -
10-methyl-trans-undec-2-enoyl-ACPNAD+ oxidoreductase (A-specific) | 10-methyl-trans-undec-2-enoyl-ACP + H+ + NADH -> 10-methyl-undecanoyl-ACP + NAD+ | cytosol | 1.3.1.9 | SAM01S_RS01845 or SAM01S_RS13400 or SAM01S_RS18290 | -
10-methyl-undecanoyl-ACPmalonyl-[acyl-carrier-protein] C-acyltransferase (decarboxylating) | 10-methyl-undecanoyl-ACP + H+ + Malonyl-[acyl-carrier protein] -> 12-methyl-3-oxo-tridecanoyl-ACP + acyl carrier protein + CO2 | cytosol | 2.3.1.41 | SAM01S_RS08640 and SAM01S_RS04065 | -
12-methyl-3-oxo-tridecanoyl-ACPNADP+ oxidoreductase | 12-methyl-3-oxo-tridecanoyl-ACP + H+ + NADPH <-> 12-methyl-3-hydroxy-tridecanoyl-ACP + NADP+ | cytosol | 1.1.1.100 | SAM01S_RS00155 or SAM01S_RS04000 or SAM01S_RS16310 or SAM01S_RS00080 or SAM01S_RS09050 or SAM01S_RS00040 or SAM01S_RS13675 or SAM01S_RS09045 or SAM01S_RS11420 or SAM01S_RS19300 or SAM01S_RS10035 or SAM01S_RS00140 or SAM01S_RS10010 or SAM01S_RS00690 or SAM01S_RS13610 or SAM01S_RS16245 or SAM01S_RS04080 or SAM01S_RS13835 or SAM01S_RS13815 | -
12-methyl-trans-tridec-2-enoyl-ACPNAD+ oxidoreductase (A-specific) | 12-methyl-trans-tridec-2-enoyl-ACP + H+ + NADH -> 12-methyl-tridecanoyl-ACP + NAD+ | cytosol | 1.3.1.9 | SAM01S_RS01845 or SAM01S_RS18290 or SAM01S_RS13400 | -
12-methyl-tridecanoyl-ACPmalonyl-[acyl-carrier-protein] C-acyltransferase (decarboxylating) | 12-methyl-tridecanoyl-ACP + H+ + Malonyl-[acyl-carrier protein] -> 14-methyl-3-oxo-pentadecanoyl-ACP + acyl carrier protein + CO2 | cytosol | 2.3.1.41 | SAM01S_RS04065 and SAM01S_RS08640 | -
14-methyl-3-oxo-pentadecanoyl-ACPNADP+ oxidoreductase | 14-methyl-3-oxo-pentadecanoyl-ACP + H+ + NADPH <-> 14-methyl-3-hydroxy-pentadecanoyl-ACP + NADP+ | cytosol | 1.1.1.100 | SAM01S_RS04000 or SAM01S_RS00155 or SAM01S_RS09050 or SAM01S_RS00040 or SAM01S_RS00080 or SAM01S_RS16310 or SAM01S_RS09045 or SAM01S_RS13675 or SAM01S_RS19300 or SAM01S_RS11420 or SAM01S_RS10035 or SAM01S_RS00140 or SAM01S_RS00690 or SAM01S_RS10010 or SAM01S_RS13610 or SAM01S_RS16245 or SAM01S_RS04080 or SAM01S_RS13815 or SAM01S_RS13835 | -
14-methyl-trans-pentadec-2-enoyl-ACPNAD+ oxidoreductase (A-specific) | 14-methyl-trans-pentadec-2-enoyl-ACP + H+ + NADH -> 14-methyl-pentadecanoyl-ACP + NAD+ | cytosol | 1.3.1.9 | SAM01S_RS01845 or SAM01S_RS13400 or SAM01S_RS18290 | -
4-methyl-trans-pent-2-enoyl-ACPNAD+ oxidoreductase (A-specific) | 4-methyl-trans-pent-2-enoyl-ACP + H+ + NADH -> 4-methyl-pentanoyl-ACP + NAD+ | cytosol | 1.3.1.9 | SAM01S_RS13400 or SAM01S_RS18290 or SAM01S_RS01845 | -
4-methyl-pentanoyl-ACPmalonyl-[acyl-carrier-protein] C-acyltransferase (decarboxylating) | 4-methyl-pentanoyl-ACP + H+ + Malonyl-[acyl-carrier protein] -> 6-methyl-3-oxo-heptanoyl-ACP + acyl carrier protein + CO2 | cytosol | 2.3.1.41 | SAM01S_RS08640 and SAM01S_RS04065 | -
6-methyl-3-oxo-heptanoyl-ACPNADP+ oxidoreductase | 6-methyl-3-oxo-heptanoyl-ACP + H+ + NADPH <-> 6-methyl-3-hydroxy-heptanoyl-ACP + NADP+ | cytosol | 1.1.1.100 | SAM01S_RS13610 or SAM01S_RS00690 or SAM01S_RS10010 or SAM01S_RS00140 or SAM01S_RS13815 or SAM01S_RS13835 or SAM01S_RS04080 or SAM01S_RS16245 or SAM01S_RS04000 or SAM01S_RS00155 or SAM01S_RS10035 or SAM01S_RS11420 or SAM01S_RS19300 or SAM01S_RS09045 or SAM01S_RS13675 or SAM01S_RS09050 or SAM01S_RS00080 or SAM01S_RS00040 or SAM01S_RS16310 | -
6-methyl-trans-hept-2-enoyl-ACPNAD+ oxidoreductase (A-specific) | 6-methyl-trans-hept-2-enoyl-ACP + H+ + NADH -> 6-methyl-heptanoyl-ACP + NAD+ | cytosol | 1.3.1.9 | SAM01S_RS18290 or SAM01S_RS13400 or SAM01S_RS01845 | -
6-methyl-heptanoyl-ACPmalonyl-[acyl-carrier-protein] C-acyltransferase (decarboxylating) | 6-methyl-heptanoyl-ACP + H+ + Malonyl-[acyl-carrier protein] -> 8-methyl-3-oxo-nonanoyl-ACP + acyl carrier protein + CO2 | cytosol | 2.3.1.41 | SAM01S_RS04065 and SAM01S_RS08640 | -
8-methyl-3-oxo-nonanoyl-ACPNADP+ oxidoreductase | 8-methyl-3-oxo-nonanoyl-ACP + H+ + NADPH <-> 8-methyl-3-hydroxy-nonanoyl-ACP + NADP+ | cytosol | 1.1.1.100 | SAM01S_RS10035 or SAM01S_RS11420 or SAM01S_RS19300 or SAM01S_RS09045 or SAM01S_RS13675 or SAM01S_RS09050 or SAM01S_RS00040 or SAM01S_RS00080 or SAM01S_RS16310 or SAM01S_RS04000 or SAM01S_RS00155 or SAM01S_RS13815 or SAM01S_RS13835 or SAM01S_RS04080 or SAM01S_RS16245 or SAM01S_RS13610 or SAM01S_RS00690 or SAM01S_RS10010 or SAM01S_RS00140 | -
8-methyl-trans-non-2-enoyl-ACPNAD+ oxidoreductase (A-specific) | 8-methyl-trans-non-2-enoyl-ACP + H+ + NADH -> 8-methyl-nonanoyl-ACP + NAD+ | cytosol | 1.3.1.9 | SAM01S_RS01845 or SAM01S_RS18290 or SAM01S_RS13400 | -
8-methyl-nonanoyl-ACPmalonyl-[acyl-carrier-protein] C-acyltransferase (decarboxylating) | 8-methyl-nonanoyl-ACP + H+ + Malonyl-[acyl-carrier protein] -> 10-methyl-3-oxo-undecanoyl-ACP + acyl carrier protein + CO2 | cytosol | 2.3.1.41 | SAM01S_RS04065 and SAM01S_RS08640 | -

Subsystem: Fatty acid synthesis